Tetrahydrobiopterin metabolism in Serratia odorifera DSM 4582
Subsystem of AGORA2 Serratia odorifera DSM 4582, a genome-scale metabolic model of Serratia odorifera DSM 4582, version 2.01. It holds 3 reactions and 3 genes.

1. 6, 7-Dihydropteridine Reductase, EC 1.5.1.34
   6,7-dihydrobiopterin + proton + Nicotinamide adenine dinucleotide - reduced => Nicotinamide adenine dinucleotide + 5,6,7,8-tetrahydrobiopterin  (cytosol)
   Genes: HMPREF0758_RS17320

2. GTP Cyclohydrolase I, EC 3.5.4.16
   GTP + Water => 7,8-dihydroneopterin 3-triphosphate(4-) + Formate + proton  (cytosol)
   Genes: HMPREF0758_RS21595 or HMPREF0758_RS16930

3. NADPH:6, 7-Dihydropteridine Oxidoreductase Ec:1.5.1.34
   6,7-dihydrobiopterin + proton + Nicotinamide adenine dinucleotide phosphate - reduced => Nicotinamide adenine dinucleotide phosphate + 5,6,7,8-tetrahydrobiopterin  (cytosol)
   Genes: HMPREF0758_RS17320

Genes: HMPREF0758_RS17320, HMPREF0758_RS21595, HMPREF0758_RS16930